One subsystem of Gut microbiome atlas model msp_1995, a genome-scale metabolic model of unclassified RF39 Mollicutes (metagenomic species pangenome msp_1995): 3 reactions.
The model file names no subsystems; reactions are grouped by the subsystem or pathway that their identifiers have in BiGG, VMH, KEGG or MetaCyc, so a group may be only a fragment of its pathway.

1. Glycerol-ester acylhydrolase, EC 3.1.1.23, 3.1.1.79
   H2O + Glyceride => Carboxylic acid + H+ + Glycerol  (cytosol)

2. Phosphatidylglycerol:membrane-derived-oligosaccharide-D-glucose, EC 2.7.8.20
   Phosphatidylglycerol + Diglucosyl-diacylglycerol <=> 1,2-Diacyl-sn-glycerol + Glycerophosphoglycoglycerolipid  (cytosol)

3. ATP:1,2-diacylglycerol 3-phosphotransferase, EC 2.7.1.107
   ATP + 1,2-Diacyl-sn-glycerol => ADP + 1,2-diacyl-sn-glycerol 3-phosphate  (cytosol)

Subsystem: Glycerolipid metabolism